GDP-alpha-D-mannose biosynthesis in Muntiacus muntjak

Class: Nucleotide-sugar biosynthesis. Proteins placed by automatic annotation (unreviewed entries).

Sub-pathway: alpha-D-mannose 1-phosphate from D-fructose 6-phosphate
Step 1 of 2: mannose-6-phosphate isomerase (EC 5.3.1.8). Genes: FD754_016762 (A0A5N3VU48)
  D-mannose 6-phosphate = D-fructose 6-phosphate [RHEA:12356]
Step 2 of 2: phosphomannomutase (EC 5.4.2.8). Genes: FD754_017045 (A0A5N3VT88), FD754_017379 (A0A5N3VTP7)
  alpha-D-mannose 1-phosphate = D-mannose 6-phosphate [RHEA:11140]

Sub-pathway: GDP-alpha-D-mannose from alpha-D-mannose 1-phosphate (GTP route)
Step 1 of 1: mannose-1-phosphate guanylyltransferase (EC 2.7.7.13). Genes: FD754_008228 (A0A5N3WQI2)
  alpha-D-mannose 1-phosphate + GTP + H(+) = GDP-alpha-D-mannose + diphosphate [RHEA:15229]
